Oxidative phosphorylation in Spongiactinospora gelatinilytica

Class: Energy metabolism. Proteins placed by automatic annotation (unreviewed entries).

Member: cytochrome-c oxidase (EC 7.1.1.9). Genes: ctaD (C1I98_25260, A0A2W2G500), ctaD (C1I98_04225, A0A2W2IXC3)
  4 Fe(II)-[cytochrome c] + O2 + 8 H(+)(in) = 4 Fe(III)-[cytochrome c] + 2 H2O + 4 H(+)(out) [RHEA:11436]
